Protein biosynthesis > ribosome biogenesis > large ribosomal subunit (LSU) > LSU processome > pre-60S ribosomal subunit nuclear assembly > PES-BOP1-WDR12 (PeBoW) complex > component BOP1
Brachypodium distachyon, MapMan bin assignment (PLAZA 5.0)

Identifier: 17.1.2.2.1.10.2
Parent bin: Protein biosynthesis > ribosome biogenesis > large ribosomal subunit (LSU) > LSU processome > pre-60S ribosomal subunit nuclear assembly > PES-BOP1-WDR12 (PeBoW) complex

Genes assigned to this bin (2):
- LOC100822652 (ribosome biogenesis protein BOP1 homolog)
- LOC100839231 (ribosome biogenesis protein BOP1 homolog)
